F0F1-type ATP synthase (plastidial) in Zea mays

Organism: Zea mays. PlantSEED functional roles with their genes and reactions; genes were assigned by protein similarity to curated Arabidopsis enzymes.

Plastidial ATP synthase beta chain (EC 3.6.3.14)
  genes: GRMZM2G319074_P01, GRMZM2G448142_P02, GRMZM2G385622_P01, GRMZM2G062854_P01, GRMZM5G808402_P01, GRMZM2G063271_P01, GRMZM2G340032_P01, GRMZM2G155238_P01, GRMZM2G000242_P01, GRMZM2G448389_P01, GRMZM2G550611_P01, GRMZM2G478934_P01, GRMZM2G109613_P01
  ADP [inside] + Phosphate [inside] + 4 H+ [outside] <=> H2O [inside] + ATP [inside] + 3 H+ [inside]
Plastidial ATP synthase delta chain
  genes: LOC100281924 (GRMZM2G025171_P01), LOC100281819 (GRMZM2G401040_P01), LOC100194038 (GRMZM2G131575_P01)
  ADP [inside] + Phosphate [inside] + 4 H+ [outside] <=> H2O [inside] + ATP [inside] + 3 H+ [inside]
Plastidial ATP synthase epsilon chain
  genes: GRMZM2G326945_P01
  ADP [inside] + Phosphate [inside] + 4 H+ [outside] <=> H2O [inside] + ATP [inside] + 3 H+ [inside]
Plastidial ATP synthase gamma chain
  genes: LOC100284505 (GRMZM2G048907_P01), LOC103649250 (GRMZM2G336839_P01)
  ADP [inside] + Phosphate [inside] + 4 H+ [outside] <=> H2O [inside] + ATP [inside] + 3 H+ [inside]

Class: Energy; Nucleic acids